One subsystem of AGORA2 Enterococcus caccae ATCC BAA 1240, a genome-scale metabolic model of Enterococcus caccae ATCC BAA 1240, version 2.01: 4 reactions and 3 genes.

reaction | equation | compartment | EC | gene rule | PMID
Glycoaldehyde:CO2 ligase | CO2 + glycolaldehyde → H+ + 3-hydroxypyruvate | cytosol | 4.1.1.40 | g.30368.CDS.1258 | -
Phosphoglycolate Phosphatase | 2-phosphonatoglycolate(3-) + H2O → glycolate + phosphate | cytosol | 3.1.3.18 | g.30368.CDS.3116 | -
tartronate semialdehyde reductase irreversible | 2-Hydroxy-3-oxopropanoate + H+ + NADH → D-glycerate + NAD+ | cytosol | - | g.30368.CDS.535 or g.30368.CDS.535 | -
tartronate semialdehyde reductase, NADP | 2-Hydroxy-3-oxopropanoate + H+ + NADPH ⇌ D-glycerate + NADP+ | cytosol | 1.1.1.60 | g.30368.CDS.535 or g.30368.CDS.535 | -

Subsystem: Glyoxylate and dicarboxylate metabolism